One carbon pool by folate - Hypericibacter adhaerens
KEGG pathway hadh00670
Organism: Hypericibacter adhaerens (Prokaryotes > Bacteria > Alphaproteobacteria > Hypericibacter)
The steps and any description are KEGG's general ones. This genome's genes are matched to them by orthology.
Class: Metabolism > Metabolism of cofactors and vitamins

[C1-unit interconversion, prokaryotes (module M00140, complete in this genome)]
1) Tetrahydrofolate <=> 5,10-Methylenetetrahydrofolate. 5,10-Methylenetetrahydrofolate + Glycine + H2O <=> Tetrahydrofolate + L-Serine (R00945, EC 2.1.2.1). Catalysed by glycine hydroxymethyltransferase: glyA2 (FRZ61_26530).
2) 5,10-Methylenetetrahydrofolate <=> 5,10-Methenyltetrahydrofolate. 5,10-Methylenetetrahydrofolate + NADP+ <=> 5,10-Methenyltetrahydrofolate + NADPH (R01220, EC 1.5.1.5). Catalysed by methylenetetrahydrofolate dehydrogenase (NADP+) / methenyltetrahydrofolate cyclohydrolase: folD (FRZ61_48970).
3) 5,10-Methenyltetrahydrofolate <=> 10-Formyltetrahydrofolate. 5,10-Methenyltetrahydrofolate + H2O <=> 10-Formyltetrahydrofolate + H+ (R01655, EC 3.5.4.9). Catalysed by methylenetetrahydrofolate dehydrogenase (NADP+) / methenyltetrahydrofolate cyclohydrolase: folD.
4) 10-Formyltetrahydrofolate <=> Tetrahydrofolate. Tetrahydrofolate + Formate + ATP <=> ADP + Orthophosphate + 10-Formyltetrahydrofolate (R00943, EC 6.3.4.3). Catalysed by formate--tetrahydrofolate ligase: fhs (FRZ61_17280).

[Methionine degradation (module M00035, complete in this genome)]
1) L-Methionine => S-Adenosyl-L-methionine. Orthophosphate + Diphosphate + S-Adenosyl-L-methionine <=> ATP + L-Methionine + H2O (R00177, EC 2.5.1.6). Catalysed by S-adenosylmethionine synthetase: metK2 (FRZ61_52480).
2) S-Adenosyl-L-methionine => S-Adenosyl-L-homocysteine. S-Adenosyl-L-methionine + DNA cytosine <=> S-Adenosyl-L-homocysteine + 5-Methylcytosine in DNA (R04858, EC 2.1.1.37). Catalysed by DNA (cytosine-5)-methyltransferase 1: FRZ61_01350.
3) S-Adenosyl-L-homocysteine => L-Homocysteine. S-Adenosyl-L-homocysteine + H2O <=> Adenosine + L-Homocysteine (R00192, EC 3.13.2.1). Catalysed by adenosylhomocysteinase: ahcY (FRZ61_01700).
4) L-Serine + L-Homocysteine => L-Cystathionine. L-Serine + L-Homocysteine <=> L-Cystathionine + H2O (R01290, EC 4.2.1.22). Catalysed by cystathionine beta-synthase: FRZ61_17380.

[Further reactions]
  N,N-Dimethylglycine => Sarcosine. N,N-Dimethylglycine + Tetrahydrofolate + Electron-transferring flavoprotein <=> Sarcosine + 5,10-Methylenetetrahydrofolate + Reduced electron-transferring flavoprotein (R01565, EC 1.5.8.4). Catalysed by dimethylglycine dehydrogenase: FRZ61_16050, FRZ61_33550.
  L-Cystathionine => L-Cysteine. L-Cystathionine + H2O <=> L-Cysteine + Ammonia + 2-Oxobutanoate (R01001, EC 4.4.1.1). Catalysed by cystathionine gamma-lyase: FRZ61_17370.
  Choline => Betaine aldehyde. Choline + Acceptor <=> Betaine aldehyde + Reduced acceptor (R01025, EC 1.1.99.1). Catalysed by choline dehydrogenase: FRZ61_07790, betA (FRZ61_15660), betA (FRZ61_18890), betA (FRZ61_25780), betA (FRZ61_41520), betA (FRZ61_42900), betA (FRZ61_51730), betA (FRZ61_51800).
  5-Methyltetrahydrofolate <=> Tetrahydrofolate. 5-Methyltetrahydrofolate + L-Homocysteine <=> Tetrahydrofolate + L-Methionine (R00946, EC 2.1.1.13). Catalysed by 5-methyltetrahydrofolate--homocysteine methyltransferase: FRZ61_15900, FRZ61_46420.
  Tetrahydrofolate <=> 5,10-Methylenetetrahydrofolate. [Protein]-S8-aminomethyldihydrolipoyllysine + Tetrahydrofolate <=> Dihydrolipoylprotein + 5,10-Methylenetetrahydrofolate + Ammonia (R04125, EC 2.1.2.10). Catalysed by glycine cleavage system T protein (aminomethyltransferase): FRZ61_07930.
  5,10-Methylenetetrahydrofolate <=> Tetrahydrofolate. 5,10-Methylenetetrahydrofolate + dUMP + NADPH + H+ <=> Tetrahydrofolate + dTMP + NADP+ (R06613, EC 2.1.1.148). Catalysed by thymidylate synthase (FAD): thyX (FRZ61_12080).
  5,10-Methylenetetrahydrofolate => 5-Methyltetrahydrofolate. 5-Methyltetrahydrofolate + NAD+ <=> 5,10-Methylenetetrahydrofolate + NADH + H+ (R07168, EC 1.5.1.54). Catalysed by methylenetetrahydrofolate reductase (NADH): FRZ61_23210, FRZ61_46430.
  5,10-Methenyltetrahydrofolate => Folinic acid. Folinic acid <=> 5,10-Methenyltetrahydrofolate + H2O (R02300, EC 2.1.2.10). Catalysed by glycine cleavage system T protein (aminomethyltransferase): FRZ61_07930.
  Folinic acid => 5,10-Methenyltetrahydrofolate. ATP + Folinic acid + H+ <=> ADP + Orthophosphate + 5,10-Methenyltetrahydrofolate (R02301, EC 6.3.3.2). Catalysed by 5-formyltetrahydrofolate cyclo-ligase: FRZ61_15680, FRZ61_39480.
  5,10-Methenyltetrahydrofolate => Tetrahydrofolate. 5'-Phosphoribosylglycinamide + 5,10-Methenyltetrahydrofolate + H2O <=> 5'-Phosphoribosyl-N-formylglycinamide + Tetrahydrofolate (R04326, EC 2.1.2.2). Catalysed by phosphoribosylglycinamide formyltransferase 1: purN (FRZ61_30740).
  10-Formyltetrahydrofolate <=> Tetrahydrofolate. 10-Formyltetrahydrofolate + 5'-Phosphoribosylglycinamide <=> Tetrahydrofolate + 5'-Phosphoribosyl-N-formylglycinamide (R04325, EC 2.1.2.2). Catalysed by phosphoribosylglycinamide formyltransferase 1: purN.
  10-Formyltetrahydrofolate <=> Tetrahydrofolate. 10-Formyltetrahydrofolate + 1-(5'-Phosphoribosyl)-5-amino-4-imidazolecarboxamide <=> Tetrahydrofolate + 1-(5'-Phosphoribosyl)-5-formamido-4-imidazolecarboxamide (R04560, EC 2.1.2.3). Catalysed by phosphoribosylaminoimidazolecarboxamide formyltransferase / IMP cyclohydrolase: purH (FRZ61_51440).

[Other genes on the map]
  gcvPA (FRZ61_07950): putative glycine dehydrogenase (decarboxylating) subunit 1 [K00282; EC 1.4.4.2]
  FRZ61_07960: glycine dehydrogenase (aminomethyl-transferring) [K00283; EC 1.4.4.2]
  FRZ61_21880: dihydrolipoyl dehydrogenase [K00382; EC 1.8.1.4]
  FRZ61_47020: dihydrolipoyl dehydrogenase [K00382; EC 1.8.1.4]
  gcvH (FRZ61_07940): glycine cleavage system H protein [K02437]

[Modules complete in this genome]
  Methionine degradation (M00035)
  C1-unit interconversion, prokaryotes (M00140)
  Cysteine biosynthesis, homocysteine + serine => cysteine (M00338)
  Glycine cleavage system (M00621)
